Organism: Micromonospora echinaurantiaca. Proteins placed by automatic annotation (unreviewed entries).

Member: long-chain-acyl-CoA dehydrogenase (EC 1.3.8.8); medium-chain acyl-CoA dehydrogenase (EC 1.3.8.7). Genes: GA0070609_0681 (A0A1C5GZI0)
  a long-chain 2,3-saturated fatty acyl-CoA + oxidized [electron-transfer flavoprotein] + H(+) = a long-chain (2E)-enoyl-CoA + reduced [electron-transfer flavoprotein] [RHEA:17721]
  a medium-chain 2,3-saturated fatty acyl-CoA + oxidized [electron-transfer flavoprotein] + H(+) = a medium-chain (2E)-enoyl-CoA + reduced [electron-transfer flavoprotein] [RHEA:14477]
  a 2,3-saturated acyl-CoA + A = a 2,3-dehydroacyl-CoA + AH2 [RHEA:48608]
Member: 3-hydroxyacyl-CoA dehydrogenase (EC 1.1.1.35). Genes: GA0070609_4202 (A0A1C5J8V5)
  a (3S)-3-hydroxyacyl-CoA + NAD(+) = a 3-oxoacyl-CoA + NADH + H(+) [RHEA:22432]

Pathway: fatty acid beta-oxidation (lipid metabolism) in Micromonospora echinaurantiaca.
